Organism: Actinocrinis puniceicyclus. Proteins placed by automatic annotation (unreviewed entries).

Member. Genes: KGA66_19385 (A0A8J7WSK3)
  1,2-di-(9Z-octadecenoyl)-sn-glycero-3-cytidine-5'-diphosphate + 1D-myo-inositol 3-phosphate = 1,2-di-(9Z-octadecenoyl)-sn-glycero-3-phospho-(1D-myo-inositol-3-phosphate) + CMP + H(+) [RHEA:61216]
  a CDP-1,2-diacyl-sn-glycerol + 1D-myo-inositol 3-phosphate = a 1,2-diacyl-sn-glycero-3-phospho-(1D-myo-inositol-3-phosphate) + CMP + H(+) [RHEA:60504]

Pathway: phosphatidylinositol phosphate biosynthesis (phospholipid metabolism) in Actinocrinis puniceicyclus.
